Organism: Shewanella violacea DSS12. Proteins placed by automatic annotation (unreviewed entries).

Member: D-glycero-beta-D-manno-heptose-7-phosphate kinase (EC 2.7.1.167); D-glycero-beta-D-manno-heptose 1-phosphate adenylyltransferase (EC 2.7.7.70). Genes: hldE (SVI_0110, D4ZDF9)
  D-glycero-beta-D-manno-heptose 7-phosphate + ATP = D-glycero-beta-D-manno-heptose 1,7-bisphosphate + ADP + H(+) [RHEA:27473]
  D-glycero-beta-D-manno-heptose 1-phosphate + ATP + H(+) = ADP-D-glycero-beta-D-manno-heptose + diphosphate [RHEA:27465]
Member: lipid IVA 3-deoxy-D-manno-octulosonic acid transferase (EC 2.4.99.12). Genes: kdtA (SVI_0096, D4ZDE5)
  lipid IVA (E. coli) + CMP-3-deoxy-beta-D-manno-octulosonate = alpha-Kdo-(2->6)-lipid IVA (E. coli) + CMP + H(+) [RHEA:28066]
Member: 3-deoxy-D-manno-octulosonic acid kinase (EC 2.7.1.166). Genes: kdkA (SVI_0097, D4ZDE6)
  an alpha-Kdo-(2->6)-lipid IVA + ATP = a 4-O-phospho-alpha-Kdo-(2->6)-lipid IVA + ADP + H(+) [RHEA:74271]

Pathway: LPS core biosynthesis (bacterial outer membrane biogenesis) in Shewanella violacea DSS12.
